Glutathione metabolism - Peribacillus muralis
KEGG pathway bmur00480
Organism: Peribacillus muralis (Prokaryotes > Bacteria > Bacilli > Peribacillus)
Projected from a reference pathway through KEGG orthologs, so not all of it need apply to this organism.
Class: Metabolism > Metabolism of other amino acids

Reactions
- 5-Oxoproline => L-Glutamate. ATP + 5-Oxoproline + 2 H2O <=> ADP + Orthophosphate + L-Glutamate (R00251, EC 3.5.2.9). Catalysed by 5-oxoprolinase (ATP-hydrolysing) subunit A: ABE28_010555.
- Glutathione => Glutathione disulfide. Hydrogen peroxide + 2 Glutathione <=> Glutathione disulfide + 2 H2O (R00274, EC 1.11.1.9). Catalysed by glutathione peroxidase: ABE28_005440, ABE28_013450.
- Glutathione => Cys-Gly + L-Glutamate. Glutathione + H2O <=> Cys-Gly + L-Glutamate (R00494, EC 3.4.19.13). Catalysed by gamma-glutamyltranspeptidase / glutathione hydrolase: ABE28_017840, ABE28_013400.
- Cys-Gly => Glycine + L-Cysteine. Cys-Gly + H2O <=> L-Cysteine + Glycine (R00899, EC 3.4.11.1, 3.4.13.-). Catalysed by leucyl aminopeptidase: ABE28_021535; dipeptidase D: ABE28_020130.
- Glutathione + L-Amino acid => (5-L-Glutamyl)-L-amino acid + Cys-Gly. Glutathione + L-Amino acid <=> Cys-Gly + (5-L-Glutamyl)-L-amino acid (R01262, EC 2.3.2.2). Catalysed by gamma-glutamyltranspeptidase / glutathione hydrolase: ABE28_017840, ABE28_013400.
- R-S-Glutathione => R-S-Cysteinylglycine + L-Glutamate. R-S-Glutathione + H2O <=> R-S-Cysteinylglycine + L-Glutamate (R03916, EC 2.3.2.2). Catalysed by gamma-glutamyltranspeptidase / glutathione hydrolase: ABE28_017840, ABE28_013400.
- R-S-Cysteinylglycine => S-Substituted L-cysteine + Glycine. R-S-Cysteinylglycine + H2O <=> S-Substituted L-cysteine + Glycine (R04951, EC 3.4.11.1, 3.4.13.-). Catalysed by leucyl aminopeptidase: ABE28_021535; dipeptidase D: ABE28_020130.
- NADP+ => NADPH. Isocitrate + NADP+ <=> 2-Oxoglutarate + CO2 + NADPH + H+ (R00267, EC 1.1.1.42). Catalysed by isocitrate dehydrogenase: ABE28_016955.
- NADP+ => NADPH. 6-Phospho-D-gluconate + NADP+ <=> D-Ribulose 5-phosphate + CO2 + NADPH + H+ (R01528, EC 1.1.1.44). Catalysed by 6-phosphogluconate dehydrogenase: ABE28_014785, ABE28_001670.
- NADP+ => NADPH. beta-D-Glucose 6-phosphate + NADP+ <=> D-Glucono-1,5-lactone 6-phosphate + NADPH + H+ (R02736, EC 1.1.1.363, 1.1.1.49). Catalysed by glucose-6-phosphate 1-dehydrogenase: ABE28_014775.
- Putrescine => Spermidine. S-Adenosylmethioninamine + Putrescine <=> 5'-Methylthioadenosine + Spermidine (R01920, EC 2.5.1.16). Catalysed by spermidine synthase: ABE28_023055.
- Cadaverine => Aminopropylcadaverine. S-Adenosylmethioninamine + Cadaverine <=> 5'-Methylthioadenosine + Aminopropylcadaverine (R08359, EC 2.5.1.16). Catalysed by spermidine synthase: ABE28_023055.
